Amino Acid Metabolism in Paenibacillus pasadenensis DSM 19293
Subsystem of EMBL GEMs Paenibacillus pasadenensis DSM 19293, a genome-scale metabolic model of Paenibacillus pasadenensis DSM 19293. It holds 10 reactions and 5 genes.
The model file names no subsystems; reactions are grouped by the subsystem or pathway that their identifiers have in BiGG, VMH, KEGG or MetaCyc, so a group may be only a fragment of its pathway.

reaction | equation | compartment | EC | gene rule | PMID
L-alanine dehydrogenase | L-Alanine + H2O + NAD+ → H+ + NADH + Ammonium + Pyruvate | cytosol | 1.4.1.1 | WP_028598093.1 | -
Citramalate synthase | Acetyl-CoA + H2O + Pyruvate → CoA + H+ + Citramalate | cytosol | - | WP_028599518.1 | -
Citramalate dehydratase | Citramalate ⇌ H2O + Citraconate | cytosol | - | - | -
3-methylmalate hydratase | H2O + Citraconate ⇌ D-erythro-3-Methylmalate | cytosol | 4.2.1.35 | - | -
3-methylmalate dehydrogenase | NAD+ + D-erythro-3-Methylmalate → H+ + NADH + 2-methyl-3-oxosuccinate | cytosol | 1.1.1 | WP_028599930.1 | -
2-methyl-3-oxosuccinate decarboxylation | H+ + 2-methyl-3-oxosuccinate → 2-Oxobutanoate + CO2 | cytosol | 4.1.1.3 | none (spontaneous) | -
LL-diaminopimelate aminotransferase | LL-2,6-Diaminoheptanedioate + 2-Oxoglutarate → L-Glutamate + H+ + H2O + 2,3,4,5-Tetrahydrodipicolinate | cytosol | 2.6.1.83 | WP_028596989.1 | -
Ornithine transacetylase | N2-Acetyl-L-ornithine + L-Glutamate ⇌ N-Acetyl-L-glutamate + Ornithine | cytosol | 2.3.1.35 | WP_084136434.1 | -
Pyridoxal-5-phosphate synthase | Glyceraldehyde 3-phosphate + L-Glutamine + Alpha-D-Ribose 5-phosphate → L-Glutamate + H+ + 3 H2O + Phosphate + Pyridoxal 5'-phosphate | cytosol | - | - | -
Phosphoserine:homoserine phosphotransferase | L-Homoserine + O-Phospho-L-serine → O-Phospho-L-homoserine + L-Serine | cytosol | - | - | -